Bacterial chemotaxis - Roseburia rectibacter
KEGG pathway rrk02030
Organism: Roseburia rectibacter (Prokaryotes > Bacteria > Clostridia > Roseburia)
Projected from a reference pathway through KEGG orthologs, so not all of it need apply to this organism.
Class: Cellular Processes > Cell motility

[Interactions and regulation (reference wiring, genes placed by orthology)]
* H8S51_009285 [cheA] activates H8S51_009230 [cheY]/H8S51_009725 [cheY] and H8S51_009280 [cheB] by phosphorylation.
* H8S51_009280 [cheB] activates and inhibits H8S51_004380 [mcp] group (H8S51_004380 [mcp], H8S51_006425 [mcp], H8S51_008150 [mcp], H8S51_008275 [mcp], H8S51_009450 [mcp], H8S51_009760 [mcp], H8S51_012630 [mcp], H8S51_015955 [mcp], H8S51_017750 [mcp], H8S51_000145 [mcp], H8S51_000185 [mcp], H8S51_001035 [mcp], H8S51_001070 [mcp], H8S51_001370 [mcp], H8S51_002030 [mcp], H8S51_002110 [mcp], H8S51_003640 [mcp], H8S51_003815 [mcp]) by demethylation.
* H8S51_004380 [mcp] group activates the complex of H8S51_009290 [cheW]/H8S51_009445 [cheW] + H8S51_009285 [cheA].
* H8S51_009230 [cheY]/H8S51_009725 [cheY] acts indirectly on the complex of fliY + fliM + fliG.
* H8S51_009230 [cheY]/H8S51_009725 [cheY] dissociates from H8S51_009295 [cheC].
* H8S51_009295 [cheC] binds H8S51_009300 [cheD].
* H8S51_009300 [cheD] activates H8S51_004380 [mcp] group.
* The complex of fliY + fliM + fliG acts indirectly on the complex of H8S51_009205 [motA] + H8S51_009210 [motB].
* H8S51_009660 [cheR] activates and inhibits H8S51_004380 [mcp] group by methylation.
* fliY inhibits H8S51_009230 [cheY]/H8S51_009725 [cheY] by dephosphorylation.
* D-Ribose activates H8S51_015080 [rbsB].
* D-Galactose activates H8S51_014065 [mglB]/H8S51_014100 [mglB].

[Genes]
* H8S51_004380: methyl-accepting chemotaxis protein [K03406]
* H8S51_006425: methyl-accepting chemotaxis protein [K03406]
* H8S51_008150: methyl-accepting chemotaxis protein [K03406]
* H8S51_008275: methyl-accepting chemotaxis protein [K03406]
* H8S51_009450: methyl-accepting chemotaxis protein [K03406]
* H8S51_009760: methyl-accepting chemotaxis protein [K03406]
* H8S51_012630: methyl-accepting chemotaxis protein [K03406]
* H8S51_015955: methyl-accepting chemotaxis protein [K03406]
* H8S51_017750: methyl-accepting chemotaxis protein [K03406]
* H8S51_000145: methyl-accepting chemotaxis protein [K03406]
* H8S51_000185: methyl-accepting chemotaxis protein [K03406]
* H8S51_001035: methyl-accepting chemotaxis protein [K03406]
* H8S51_001070: methyl-accepting chemotaxis protein [K03406]
* H8S51_001370: methyl-accepting chemotaxis protein [K03406]
* H8S51_002030: methyl-accepting chemotaxis protein [K03406]
* H8S51_002110: methyl-accepting chemotaxis protein [K03406]
* H8S51_003640: methyl-accepting chemotaxis protein [K03406]
* H8S51_003815: methyl-accepting chemotaxis protein [K03406]
* H8S51_015080: substrate-binding domain-containing protein [K10439]
* H8S51_014065: galactose ABC transporter substrate-binding protein [K10540]
* H8S51_014100: galactose ABC transporter substrate-binding protein [K10540]
* H8S51_009285: chemotaxis protein CheA [K03407; EC 2.7.13.3]
* H8S51_009290: chemotaxis protein CheW [K03408]
* H8S51_009445: chemotaxis protein CheW [K03408]
* H8S51_009230: response regulator [K03413]
* H8S51_009725: response regulator [K03413]
* H8S51_009295: chemotaxis protein CheC [K03410]
* H8S51_009280: chemotaxis response regulator protein-glutamate methylesterase [K03412; EC 3.1.1.61, 3.5.1.44]
* H8S51_009300: chemotaxis protein CheD [K03411; EC 3.5.1.44]
* H8S51_009660: protein-glutamate O-methyltransferase CheR [K00575; EC 2.1.1.80]
* fliG (H8S51_009155): flagellar motor switch protein FliG [K02410]
* fliM (H8S51_009220): flagellar motor switch protein FliM [K02416]
* fliY (H8S51_009225): flagellar motor switch phosphatase FliY [K02417]
* H8S51_009205: MotA/TolQ/ExbB proton channel family protein [K02556]
* H8S51_009210: flagellar motor protein MotB [K02557]
